Entner-Doudoroff pathway in Skermanella stibiiresistens SB22

Class: Carbohydrate metabolism. Proteins placed by automatic annotation (unreviewed entries).

Member: phosphogluconate dehydratase (EC 4.2.1.12). Genes: edd (N825_36895, W9H288)
  6-phospho-D-gluconate = 2-dehydro-3-deoxy-6-phospho-D-gluconate + H2O [RHEA:17277]
